Organism: Chlamydomonas reinhardtii
Source: MapMan bin assignment (PLAZA 5.0)

Genes assigned to this bin (2):
- CHLRE_07g341850v5 (uncharacterized protein)
- CHLRE_08g376800v5 (uncharacterized protein)

MapMan bin: Protein biosynthesis > organelle machinery > translation initiation > initiation factor (IF-2)
Identifier: 17.7.3.3
Parent bin: Protein biosynthesis > organelle machinery > translation initiation
